EMBL GEMs Staphylococcus auricularis DSM 20609: Alanine and Aspartate Metabolism
Organism: Staphylococcus auricularis DSM 20609
4 reactions and 4 genes.
The model file names no subsystems; reactions are grouped by the subsystem or pathway that their identifiers have in BiGG, VMH, KEGG or MetaCyc, so a group may be only a fragment of its pathway.

1. Alanine racemase (ALAR), EC 5.1.1.1
   L-Alanine ⇌ D-Alanine  (cytosol)
   Genes: alr or alr

2. L-asparaginase (ASNN), EC 3.5.1.38
   L-Asparagine + H2O → L-Aspartate + Ammonium  (cytosol)
   Genes: I6G39_RS06115

3. Asparagine synthase (glutamine-hydrolysing) (ASNS1), EC 6.3.5.4
   L-Aspartate + ATP + L-Glutamine + H2O → AMP + L-Asparagine + L-Glutamate + H+ + Diphosphate  (cytosol)
   Genes: purF

4. Aspartate transaminase (ASPTA), EC 2.6.1.1
   2-Oxoglutarate + L-Aspartate ⇌ L-Glutamate + Oxaloacetate  (cytosol)
   Genes: I6G39_RS03855